Organism: Flavobacterium aquicola. Proteins placed by automatic annotation (unreviewed entries).

Sub-pathway: dUMP from dCTP (dUTP route)
Step 2 of 2: dUTP diphosphatase (EC 3.6.1.23). Genes: dut (C8P67_105132, A0A3E0ELA4)
  dUTP + H2O = dUMP + diphosphate + H(+) [RHEA:10248]

Pathway: dUMP biosynthesis (pyrimidine metabolism) in Flavobacterium aquicola.
